Organism: Caballeronia pedi. Proteins placed by automatic annotation (unreviewed entries).

Sub-pathway: UDP-N-acetyl-alpha-D-glucosamine from N-acetyl-alpha-D-glucosamine 1-phosphate
Step 1 of 1: UDP-N-acetylglucosamine diphosphorylase (EC 2.7.7.23); glucosamine-1-phosphate N-acetyltransferase (EC 2.3.1.157). Genes: glmU (AWB80_01404, A0A157ZXF5)
  N-acetyl-alpha-D-glucosamine 1-phosphate + UTP + H(+) = UDP-N-acetyl-alpha-D-glucosamine + diphosphate [RHEA:13509]
  alpha-D-glucosamine 1-phosphate + acetyl-CoA = N-acetyl-alpha-D-glucosamine 1-phosphate + CoA + H(+) [RHEA:13725]

Pathway: UDP-N-acetyl-alpha-D-glucosamine biosynthesis (nucleotide-sugar biosynthesis) in Caballeronia pedi.
